Araha.9655s0001 targets
Arabidopsis halleri, PlantRegMap

Method: promoter motif matches that lie in conserved elements or pass the FunTFBS conservation filter

Targets with a functional binding site (FunTFBS) (8):
Araha.5865s0003, Araha.15671s0002, Araha.3034s0039, Araha.25485s0001, Araha.7111s0007, Araha.17825s0005, Araha.4866s0009, Araha.4912s0002

Targets with a motif in a conserved element (156):
Araha.0049s0004, Araha.0138s0004, Araha.0246s0003, Araha.0297s0001, Araha.0299s0005, Araha.0310s0001, Araha.0398s0004, Araha.0425s0014, Araha.0443s0013, Araha.0550s0039, Araha.0773s0005, Araha.0858s0002, Araha.0887s0002, Araha.10136s0002, Araha.10564s0004, Araha.10772s0006, Araha.1084s0004, Araha.1084s0011, Araha.1084s0026, Araha.1084s0056, Araha.10868s0003, Araha.11492s0013, Araha.11735s0004, Araha.11949s0001, Araha.12544s0006,
Araha.12619s0009, Araha.13651s0002, Araha.13651s0003, Araha.13651s0004, Araha.13660s0014, Araha.13672s0015, Araha.13692s0013, Araha.1388s0005, Araha.13949s0007, Araha.1407s0043, Araha.14419s0002, Araha.1484s0003, Araha.1503s0011, Araha.15447s0010, Araha.15521s0003, Araha.15791s0001, Araha.1634s0004, Araha.1647s0001, Araha.1696s0005, Araha.1744s0012, Araha.17825s0001, Araha.18134s0001, Araha.1819s0004, Araha.1835s0017, Araha.18426s0002,
Araha.1893s0006, Araha.19350s0010, Araha.19350s0014, Araha.1988s0001, Araha.20861s0005, Araha.20874s0001, Araha.2117s0004, Araha.2152s0017, Araha.21743s0001, Araha.22206s0005, Araha.22441s0001, Araha.2258s0015, Araha.23129s0001, Araha.23444s0014, Araha.23701s0002, Araha.2389s0018, Araha.24257s0004, Araha.24378s0005, Araha.25491s0007, Araha.2549s0010, Araha.2561s0010, Araha.25874s0006, Araha.25974s0001, Araha.26563s0007, Araha.2773s0028,
Araha.2792s0005, Araha.28134s0003, Araha.28134s0004, Araha.2901s0009, Araha.2908s0003, Araha.2908s0008, Araha.3091s0008, Araha.3093s0017, Araha.3093s0018, Araha.3111s0013, Araha.3147s0010, Araha.3286s0004, Araha.33356s0003, Araha.33702s0008, Araha.3403s0029, Araha.3417s0002, Araha.3495s0009, Araha.35580s0009, Araha.35673s0007, Araha.3726s0006, Araha.37885s0004, Araha.39269s0002, Araha.40049s0005, Araha.4024s0010, Araha.4051s0003,
Araha.40568s0001, Araha.4056s0009, Araha.4168s0006, Araha.4168s0007, Araha.4194s0007, Araha.4197s0001, Araha.4197s0002, Araha.4197s0008, Araha.4235s0002, Araha.4512s0002, Araha.4744s0007, Araha.47708s0006, Araha.5004s0006, Araha.5052s0013, Araha.5092s0007, Araha.54322s0003, Araha.5497s0006, Araha.5498s0003, Araha.5498s0004, Araha.55234s0005, Araha.5534s0016, Araha.5579s0005, Araha.5636s0005, Araha.5686s0001, Araha.57287s0001,
Araha.5731s0003, Araha.5940s0001, Araha.6003s0001, Araha.6074s0008, Araha.6257s0011, Araha.6310s0008, Araha.6345s0006, Araha.6604s0004, Araha.6605s0007, Araha.6761s0005, Araha.6810s0003, Araha.6837s0001, Araha.7369s0013, Araha.7528s0001, Araha.7612s0002, Araha.7805s0012, Araha.7837s0003, Araha.8335s0008, Araha.8356s0006, Araha.8400s0005, Araha.8400s0006, Araha.8401s0002, Araha.8490s0018, Araha.8705s0002, Araha.8819s0023,
Araha.9281s0001, Araha.9447s0001, Araha.9655s0001, Araha.9672s0002, Araha.9764s0012, Araha.9836s0011
